Organism: Desulfacinum hydrothermale DSM 13146. Proteins placed by automatic annotation (unreviewed entries).

Sub-pathway: FAD from FMN
Step 1 of 1: FAD synthase (EC 2.7.7.2); riboflavin kinase (EC 2.7.1.26). Genes: SAMN02746041_02659 (A0A1W1XRK8)
  FMN + ATP + H(+) = FAD + diphosphate [RHEA:17237]
  riboflavin + ATP = FMN + ADP + H(+) [RHEA:14357]

Pathway: FAD biosynthesis (cofactor biosynthesis) in Desulfacinum hydrothermale DSM 13146.
